Protein modification > dephosphorylation > serine/threonine protein phosphatase superfamily > PPP Fe-Zn-dependent phosphatase families > PP5 phosphatase
Chondrus crispus, MapMan bin assignment (Mercator4 X4, Ensembl Plants 39)

Identifier: 18.10.1.1.4
Parent bin: Protein modification > dephosphorylation > serine/threonine protein phosphatase superfamily > PPP Fe-Zn-dependent phosphatase families

Genes assigned to this bin (1):
- CHC_T00004777001 (hypothetical protein)
